DNA damage response > nucleotide excision repair (NER) > DNA repair endonuclease (XPG)
Pisum sativum, MapMan bin assignment (PLAZA 5.0)

Identifier: 14.6.5
Parent bin: DNA damage response > nucleotide excision repair (NER)

Genes assigned to this bin (1):
- Psat3g171760
